Carbohydrate-active enzymes of one genome, by CAZy family (locus or protein name [GenBank protein]).
Glycoside Hydrolases (GH) in 15 proteins; GlycosylTransferases (GT) in 23 proteins; Polysaccharide Lyases (PL) in 1 proteins; Carbohydrate Esterases (CE) in 2 proteins; Carbohydrate-Binding Modules (CBM) in 6 proteins

GH1
  EFD73_01395 [QGV48548.1]
  EFD73_11795 (LacG) [QGV50419.1]
GH13
  EFD73_02400 (TreC) [QGV48734.1]
  EFD73_07935 [QGV49755.1]
GH32
  EFD73_10920 [QGV50269.1]
GH73
  EFD73_09375 [QGV50025.1]
  EFD73_05115 [QGV49226.1]
  EFD73_12420 [QGV51045.1]
  EFD73_14320 [QGV50888.1]
GH170
  EFD73_00990 [QGV50965.1]
GHnc
  EFD73_11270 [QGV50326.1]
  EFD73_07575 [QGV49684.1]
  EFD73_13885 [QGV50807.1]
  EFD73_00535 [QGV50959.1]
  EFD73_10570 [QGV50205.1]
GT2
  EFD73_01350 [QGV48541.1]
  EFD73_03395 [QGV48900.1]
  EFD73_03725 [QGV48965.1]
  EFD73_13855 [QGV50802.1]
  EFD73_14430 (PgaC) [QGV50909.1]
  EFD73_10810 [QGV50250.1]
GT4
  EFD73_05020 (fragment) [QGV49207.1]
  EFD73_00825 [QGV48448.1]
  EFD73_00840 [QGV48451.1]
  EFD73_00685 [QGV48422.1]
  EFD73_02995 [QGV48828.1]
  EFD73_03000 [QGV48829.1]
  EFD73_14340 (GtfA) [QGV50892.1]
  EFD73_07335 (BshA) [QGV49639.1]
GT8
  EFD73_14335 (GtfB) [QGV50891.1]
GT26
  EFD73_03375 [QGV48896.1]
GT28
  EFD73_04910 [QGV49190.1]
  EFD73_07130 [QGV49599.1]
GT51
  EFD73_09135 [QGV49980.1]
  EFD73_07295 [QGV49631.1]
  EFD73_10095 [QGV50121.1]
GT119
  EFD73_05430 [QGV49287.1]
  EFD73_11200 [QGV50315.1]
PL8
  EFD73_11865 [QGV50432.1]
CE4
  EFD73_14440 (IcaB) [QGV50911.1]
CE9
  EFD73_03710 (NagA) [QGV48962.1]
CBM50
  EFD73_00580 (SpA) [QGV48401.1]
  EFD73_04020 [QGV49022.1]
  EFD73_06175 [QGV49421.1]
  EFD73_07465 (EbpS) [QGV49663.1]
CBM50+CBM50
  EFD73_03525 [QGV48926.1]
CBM50+CBM50+CBM50
  EFD73_02345 [QGV48724.1]

This is Staphylococcus aureus P1D9C1.